Organism: Yoonia vestfoldensis. Proteins placed by automatic annotation (unreviewed entries).

Sub-pathway: glutaryl-CoA from L-lysine
Step 6 of 6: dihydrolipoyllysine-residue succinyltransferase (EC 2.3.1.61). Genes: sucB (LOKVESSMR4R_02810, A0A1Y0EET0)
  N(6)-[(R)-dihydrolipoyl]-L-lysyl-[protein] + succinyl-CoA = N(6)-[(R)-S(8)-succinyldihydrolipoyl]-L-lysyl-[protein] + CoA [RHEA:15213]

Pathway: L-lysine degradation via saccharopine pathway (amino-acid degradation) in Yoonia vestfoldensis.
